Other glycan degradation - Vitis riparia (riverbank grape)
KEGG pathway vri00511
Organism: Vitis riparia (riverbank grape) (Eukaryotes > Plants > Eudicots > Grape family)
Genes are placed on KEGG's reference pathway by orthology. The organism may not use every step.
Class: Metabolism > Glycan biosynthesis and metabolism

## Genes
  117927911: beta-galactosidase [K01190; EC 3.2.1.23]
  117922144: beta-galactosidase 17 [K12309; EC 3.2.1.23]
  117918598: beta-hexosaminidase 3 isoform X1 [K12373; EC 3.2.1.52]
  117928420: beta-hexosaminidase 1 [K12373; EC 3.2.1.52]
  117904527: probable alpha-mannosidase At5g13980 isoform X1 [K01191; EC 3.2.1.24]
  117904915: probable alpha-mannosidase At5g13980 [K01191; EC 3.2.1.24]
  117912637: alpha-mannosidase [K01191; EC 3.2.1.24]
  117930251: probable alpha-mannosidase At5g13980 isoform X1 [K01191; EC 3.2.1.24]
  117930431: alpha-mannosidase At3g26720-like [K01191; EC 3.2.1.24]
  117927711: cytosolic endo-beta-N-acetylglucosaminidase 1 isoform X1 [K01227; EC 3.2.1.96]
  117916609: LOW QUALITY PROTEIN: alpha-L-fucosidase 1 [K01206; EC 3.2.1.51]
  117932948: alpha-L-fucosidase 1-like [K01206; EC 3.2.1.51]
  117934183: alpha-L-fucosidase 1-like [K01206; EC 3.2.1.51]
  117911374: alpha-L-fucosidase 2 isoform X1 [K15923; EC 3.2.1.51]
  117933655: probable isoaspartyl peptidase/L-asparaginase 3 isoform X1 [K01444; EC 3.5.1.26]
  117907120: non-lysosomal glucosylceramidase-like [K17108; EC 3.2.1.45]
  117914785: non-lysosomal glucosylceramidase [K17108; EC 3.2.1.45]
  117926714: non-lysosomal glucosylceramidase-like [K17108; EC 3.2.1.45]
